Gluconeogenesis in Janthinobacterium agaricidamnosum

Class: Carbohydrate biosynthesis. Proteins placed by automatic annotation (unreviewed entries).

Member: phosphoenolpyruvate carboxykinase (GTP) (EC 4.1.1.32). Genes: pckG (D9M09_25720, A0A3G2EEX8)
  oxaloacetate + GTP = phosphoenolpyruvate + GDP + CO2 [RHEA:10388]
Member: pyruvate, water dikinase (EC 2.7.9.2). Genes: D9M09_10595 (A0A3G2EHW5)
  pyruvate + ATP + H2O = phosphoenolpyruvate + AMP + phosphate + 2 H(+) [RHEA:11364]
Member: glucose-6-phosphate isomerase (EC 5.3.1.9). Genes: pgi (D9M09_20245, A0A3G2EII3)
  alpha-D-glucose 6-phosphate = beta-D-fructose 6-phosphate [RHEA:11816]
Member: triose-phosphate isomerase (EC 5.3.1.1). Genes: tpiA (D9M09_18260, A0A3G2EC94)
  D-glyceraldehyde 3-phosphate = dihydroxyacetone phosphate [RHEA:18585]
